External stimuli response > pathogen
Panicum hallii, MapMan bin assignment (PLAZA 5.0)

Identifier: 26.9
Parent bin: External stimuli response
Child terms with annotated genes: External stimuli response > pathogen > pattern-triggered immunity (PTI) network (24); External stimuli response > pathogen > effector-triggered immunity (ETI) network (12); External stimuli response > pathogen > defense mechanisms (49)

External stimuli response > pathogen > pattern-triggered immunity (PTI) network (24):
Pahal.1G450000 Pahal.3G306400 Pahal.2G436500 Pahal.1G244400 Pahal.3G090900 Pahal.2G355700 Pahal.9G399200 Pahal.6G125100 Pahal.7G293500 Pahal.7G127800 Pahal.6G283600 Pahal.9G030000 Pahal.5G001900 Pahal.1G244500 Pahal.9G616500 Pahal.5G026800 Pahal.6G051200 Pahal.1G279100 Pahal.9G514800 Pahal.7G175400 Pahal.9G236200 Pahal.2G485500 Pahal.9G615900 Pahal.2G500400

External stimuli response > pathogen > effector-triggered immunity (ETI) network (12):
Pahal.8G057400 Pahal.7G118000 Pahal.7G331600 Pahal.7G331400 Pahal.6G273900 Pahal.3G479100 Pahal.9G011400 Pahal.2G254800 Pahal.9G583300 Pahal.1G256000 Pahal.9G399900 Pahal.7G331500

External stimuli response > pathogen > defense mechanisms (49):
- Pahal.1G052500
- Pahal.1G142500
- Pahal.1G145800
- Pahal.1G271400
- Pahal.1G275600
- Pahal.1G315600
- Pahal.1G418400
- Pahal.2G079900
- Pahal.2G313900
- Pahal.2G319150
- Pahal.2G319200
- Pahal.2G415500
- Pahal.2G494000
- Pahal.3G084500
- Pahal.3G084600
- Pahal.3G084700
- Pahal.3G084800
- Pahal.3G232300
- Pahal.3G232500
- Pahal.3G242600
- Pahal.3G330200
- Pahal.3G454700
- Pahal.3G458300
- Pahal.3G458800
- Pahal.4G282400
- Pahal.5G107600
- Pahal.5G119000
- Pahal.5G119200
- Pahal.5G387400
- Pahal.5G387500
- Pahal.5G387700
- Pahal.5G409000
- Pahal.5G463800
- Pahal.5G508000
- Pahal.6G067600
- Pahal.6G167900
- Pahal.7G037400
- Pahal.7G163400
- Pahal.7G224300
- Pahal.7G224500
- Pahal.9G028100
- Pahal.9G400300
- Pahal.9G400800
- Pahal.9G404500
- Pahal.9G486200
- Pahal.9G486300
- Pahal.9G495500
- Pahal.9G581200
- Pahal.9G618800
